Biotin metabolism - Klebsiella variicola DSM 15968
KEGG pathway kvq00780
Organism: Klebsiella variicola DSM 15968 (Prokaryotes > Bacteria > Enterobacteria > Klebsiella)
The steps and any description are KEGG's general ones. This genome's genes are matched to them by orthology.
Class: Metabolism > Metabolism of cofactors and vitamins

[Pimeloyl-ACP biosynthesis, BioC-BioH pathway, malonyl-ACP => pimeloyl-ACP (module M00572, complete in this genome)]
(1) Malonyl-[acyl-carrier protein] => Malonyl-[acp] methyl ester. S-Adenosyl-L-methionine + Malonyl-[acyl-carrier protein] <=> S-Adenosyl-L-homocysteine + Malonyl-[acp] methyl ester (R09543, EC 2.1.1.197). Catalysed by malonyl-CoA O-methyltransferase: SP68_22545.
(2) Malonyl-[acp] methyl ester => 3-Ketoglutaryl-[acp] methyl ester. Malonyl-[acp] methyl ester + Malonyl-[acyl-carrier protein] <=> 3-Ketoglutaryl-[acp] methyl ester + CO2 + Acyl-carrier protein (R10115, EC 2.3.1.179, 2.3.1.41). Catalysed by 3-oxoacyl-[acyl-carrier-protein] synthase I: SP68_07640; 3-oxoacyl-[acyl-carrier-protein] synthase II: SP68_02390, SP68_24005.
(3) 3-Ketoglutaryl-[acp] methyl ester => 3-Hydroxyglutaryl-[acp] methyl ester. 3-Ketoglutaryl-[acp] methyl ester + NADPH + H+ <=> 3-Hydroxyglutaryl-[acp] methyl ester + NADP+ (R10116, EC 1.1.1.100). Catalysed by 3-oxoacyl-[acyl-carrier protein] reductase: SP68_03725, SP68_04100, SP68_05995, SP68_06000, SP68_21645, fabG (SP68_23995), SP68_24835.
(4) 3-Hydroxyglutaryl-[acp] methyl ester => Enoylglutaryl-[acp] methyl ester. 3-Hydroxyglutaryl-[acp] methyl ester <=> Enoylglutaryl-[acp] methyl ester + H2O (R10117, EC 4.2.1.59). Catalysed by 3-hydroxyacyl-[acyl-carrier-protein] dehydratase: SP68_19435.
(5) Enoylglutaryl-[acp] methyl ester => Glutaryl-[acp] methyl ester. Enoylglutaryl-[acp] methyl ester + NADPH + H+ <=> Glutaryl-[acp] methyl ester + NADP+ (R10118, EC 1.3.1.10). Catalysed by enoyl-[acyl-carrier protein] reductase I: SP68_25450.
(6) Glutaryl-[acp] methyl ester => 3-Ketopimeloyl-[acp] methyl ester. Glutaryl-[acp] methyl ester + Malonyl-[acyl-carrier protein] <=> 3-Ketopimeloyl-[acp] methyl ester + CO2 + Acyl-carrier protein (R10119, EC 2.3.1.179, 2.3.1.41). Catalysed by 3-oxoacyl-[acyl-carrier-protein] synthase I: SP68_07640; 3-oxoacyl-[acyl-carrier-protein] synthase II: SP68_02390, SP68_24005.
(7) 3-Ketopimeloyl-[acp] methyl ester => 3-Hydroxypimeloyl-[acp] methyl ester. 3-Ketopimeloyl-[acp] methyl ester + NADPH + H+ <=> 3-Hydroxypimeloyl-[acp] methyl ester + NADP+ (R10120, EC 1.1.1.100). Catalysed by 3-oxoacyl-[acyl-carrier protein] reductase: SP68_03725, SP68_04100, SP68_05995, SP68_06000, SP68_21645, fabG, SP68_24835.
(8) 3-Hydroxypimeloyl-[acp] methyl ester => Enoylpimeloyl-[acp] methyl ester. 3-Hydroxypimeloyl-[acp] methyl ester <=> Enoylpimeloyl-[acp] methyl ester + H2O (R10121, EC 4.2.1.59). Catalysed by 3-hydroxyacyl-[acyl-carrier-protein] dehydratase: SP68_19435.
(9) Enoylpimeloyl-[acp] methyl ester => Pimeloyl-[acyl-carrier protein] methyl ester. Enoylpimeloyl-[acp] methyl ester + NADPH + H+ <=> Pimeloyl-[acyl-carrier protein] methyl ester + NADP+ (R10122, EC 1.3.1.10). Catalysed by enoyl-[acyl-carrier protein] reductase I: SP68_25450.
(10) Pimeloyl-[acyl-carrier protein] methyl ester => Pimeloyl-[acyl-carrier protein]. Pimeloyl-[acyl-carrier protein] methyl ester + H2O <=> Pimeloyl-[acyl-carrier protein] + Methanol (R09725, EC 3.1.1.85). Catalysed by pimeloyl-[acyl-carrier protein] methyl ester esterase: SP68_13055.

[Biotin biosynthesis, pimeloyl-ACP/CoA => biotin (module M00123, complete in this genome)]
(1) Pimeloyl-[acyl-carrier protein] => 8-Amino-7-oxononanoate. Pimeloyl-[acyl-carrier protein] + L-Alanine <=> 8-Amino-7-oxononanoate + Acyl-carrier protein + CO2 (R10124, EC 2.3.1.47). Catalysed by 8-amino-7-oxononanoate synthase: SP68_22540.
(2) New starting compound: Pimeloyl-CoA => 8-Amino-7-oxononanoate. Pimeloyl-CoA + L-Alanine <=> 8-Amino-7-oxononanoate + CoA + CO2 (R03210, EC 2.3.1.47). Catalysed by 8-amino-7-oxononanoate synthase: SP68_22540.
(3) 8-Amino-7-oxononanoate => 7,8-Diaminononanoate. S-Adenosyl-L-methionine + 8-Amino-7-oxononanoate <=> S-Adenosyl-4-methylthio-2-oxobutanoate + 7,8-Diaminononanoate (R03231, EC 2.6.1.62). Catalysed by adenosylmethionine---8-amino-7-oxononanoate aminotransferase: SP68_22530.
(4) 7,8-Diaminononanoate => Dethiobiotin. ATP + 7,8-Diaminononanoate + CO2 <=> ADP + Orthophosphate + Dethiobiotin (R03182, EC 6.3.3.3). Catalysed by dethiobiotin synthetase: SP68_01280, SP68_22550.
(5) Dethiobiotin => Biotin. Dethiobiotin + Sulfur donor + 2 S-Adenosyl-L-methionine + 2 e- + 2 H+ <=> Biotin + 2 L-Methionine + 2 5'-Deoxyadenosine (R01078, EC 2.8.1.6). Catalysed by biotin synthase: SP68_22535.

[Further reactions]
  8-Amino-7-(carboxyamino)nonanoate => Dethiobiotin. 8-Amino-7-(carboxyamino)nonanoate + ATP <=> Dethiobiotin + ADP + Orthophosphate (R12934, EC 6.3.3.3). Catalysed by dethiobiotin synthetase: SP68_01280, SP68_22550.
  Biotin => Biotinyl-5'-AMP. ATP + Biotin <=> Diphosphate + Biotinyl-5'-AMP (R01074, EC 6.3.4.15). Catalysed by BirA family transcriptional regulator, biotin operon repressor / biotin---[acetyl-CoA-carboxylase] ligase: SP68_15880.
  Biotinyl-5'-AMP => Holo-[carboxylase]. Biotinyl-5'-AMP + Apo-[carboxylase] <=> AMP + Holo-[carboxylase] (R05145, EC 6.3.4.15). Catalysed by BirA family transcriptional regulator, biotin operon repressor / biotin---[acetyl-CoA-carboxylase] ligase: SP68_15880.
  Biotin sulfoxide => Biotin. Biotin sulfoxide + NADPH + H+ <=> Biotin + NADP+ + H2O (R10127, EC 1.-.-.-). Catalysed by biotin/methionine sulfoxide reductase: SP68_13705, SP68_21760.

[Modules complete in this genome]
  Biotin biosynthesis, pimeloyl-ACP/CoA => biotin (M00123)
  Pimeloyl-ACP biosynthesis, BioC-BioH pathway, malonyl-ACP => pimeloyl-ACP (M00572)
